Organism: Elaeis guineensis
Source: MapMan bin assignment (PLAZA 5.0)

Glucan, water dikinase (2):
p5.00_sc00004_p0352, p5.00_sc00036_p0219

Phosphoglucan, water dikinase (2):
p5.00_sc00451_p0002, p5.00_sc03295_p0001

Dikinase regulator (1):
p5.00_sc00183_p0017

MapMan bin: Carbohydrate metabolism > starch metabolism > degradation > phosphorylation
Identifier: 3.2.3.1
Parent bin: Carbohydrate metabolism > starch metabolism > degradation
Child terms with annotated genes: Carbohydrate metabolism > starch metabolism > degradation > phosphorylation > glucan, water dikinase (GWD) (2); Carbohydrate metabolism > starch metabolism > degradation > phosphorylation > phosphoglucan, water dikinase (PWD) (2); Carbohydrate metabolism > starch metabolism > degradation > phosphorylation > dikinase regulator (ESV1) (1)
